Pathway: Glycerolipid metabolism - Acetoanaerobium sticklandii
KEGG pathway cst00561
Organism: Acetoanaerobium sticklandii (Prokaryotes > Bacteria > Clostridia > Acetoanaerobium)
Projected from a reference pathway through KEGG orthologs, so not all of it need apply to this organism.
Class: Metabolism > Lipid metabolism

[Reactions]
* 1-Acyl-sn-glycerol 3-phosphate => Phosphatidate. Phosphatidate + CoA <=> 1-Acyl-sn-glycerol 3-phosphate + Acyl-CoA (R02241, EC 2.3.1.51). Catalysed by 1-acyl-sn-glycerol-3-phosphate acyltransferase: CLOST_1467.
* Glycerol => sn-Glycerol 3-phosphate. ATP + Glycerol <=> ADP + sn-Glycerol 3-phosphate (R00847, EC 2.7.1.30). Catalysed by glycerol kinase: glpK (CLOST_1952).
* Acyl phosphate + sn-Glycerol 3-phosphate => 1-Acyl-sn-glycerol 3-phosphate. Acyl phosphate + sn-Glycerol 3-phosphate <=> 1-Acyl-sn-glycerol 3-phosphate + Orthophosphate (R12241, EC 2.3.1.275). Catalysed by acyl phosphate:glycerol-3-phosphate acyltransferase: yneS (CLOST_1884).
* 1,2-Diacyl-sn-glycerol => Phosphatidate. ATP + 1,2-Diacyl-sn-glycerol <=> ADP + Phosphatidate (R02240, EC 2.7.1.107). Catalysed by diacylglycerol kinase (ATP): CLOST_1776.
* 1,2-Diacyl-sn-glycerol => 3-D-Glucosyl-1,2-diacylglycerol. UDP-glucose + 1,2-Diacyl-sn-glycerol <=> UDP + 3-D-Glucosyl-1,2-diacylglycerol (R02689, EC 2.4.1.315). Catalysed by processive 1,2-diacylglycerol beta-glucosyltransferase: CLOST_0597, CLOST_2388.
* 3-D-Glucosyl-1,2-diacylglycerol => Diglucosyldiacylglycerol. 3-D-Glucosyl-1,2-diacylglycerol + UDP-glucose <=> Diglucosyldiacylglycerol + UDP (R04377, EC 2.4.1.315). Catalysed by processive 1,2-diacylglycerol beta-glucosyltransferase: CLOST_0597, CLOST_2388.
* Acyl-[acyl-carrier protein] => Acyl phosphate. Acyl-[acyl-carrier protein] + Orthophosphate <=> Acyl phosphate + Acyl-carrier protein (R12240, EC 2.3.1.274). Catalysed by phosphate acyltransferase: plsX (CLOST_1351).

[Compounds on the reference map, across all species]
UDP-glucose; Acyl-CoA; sn-Glycerol 3-phosphate; D-Glucose 1-phosphate; Glycerone phosphate; Glycerol; Fatty acid; Acyl-[acyl-carrier protein]; Glycerone; 3-Phospho-D-glycerate; D-Glycerate; Phosphatidate; Triacylglycerol; D-Glyceraldehyde; 2-Phospho-D-glycerate; 1,2-Diacyl-sn-glycerol; 1-Acyl-sn-glycerol 3-phosphate; 3-Hydroxypropanal; 1-Acylglycerol; Acyl phosphate; Propane-1,3-diol; 1,2-Diacyl-3-beta-D-galactosyl-sn-glycerol; 3-D-Glucosyl-1,2-diacylglycerol; 2-Acyl-3-O-(beta-D-galactosyl)-sn-glycerol; 1,2-Diacyl-3-[3-(alpha-D-N-acetylneuraminyl)-beta-D-galactosyl]-sn-glycerol; 3-beta-D-Galactosyl-sn-glycerol; Digalactosyl-diacylglycerol; Acyl1-monogalactosyl-diacylglycerol; Diglucosyldiacylglycerol; Glycerophosphoglycoglycerolipid; Lipoteichoic acid; 1,2-Diacyl-3-alpha-D-glucosyl-sn-glycerol; alpha-Kojibiosyldiacylglycerol; UDP-6-sulfoquinovose; Sulfoquinovosyldiacylglycerol; Glycerophosphoglycoglycerolipid; Lipoteichoic acid; 1,2-Diacyl-3-O-[beta-D-galactosyl-(1->6)-beta-D-galactosyl]-sn-glycerol

[Related pathways]
* Glycolysis / Gluconeogenesis; Fatty acid degradation; Glycerophospholipid metabolism
